Organism: Gymnopus androsaceus JB14. Proteins placed by automatic annotation (unreviewed entries).

Other members. Genes: BT96DRAFT_954289 (A0A6A4IFV7)

Pathway: L-lysine degradation via saccharopine pathway (amino-acid degradation) in Gymnopus androsaceus JB14.
